EMBL GEMs Rubritalea marina DSM 17716: Cell Envelope Biosynthesis
Organism: Rubritalea marina DSM 17716
107 reactions and 36 genes.
The model file names no subsystems; reactions are grouped by the subsystem or pathway that their identifiers have in BiGG, VMH, KEGG or MetaCyc, so a group may be only a fragment of its pathway.

1. 3-oxoacyl-[acyl-carrier-protein] reductase (n-C4:0) (3OAR40), EC 1.1.1.100
   Acetoacetyl-ACP + H+ + NADPH <=> (3R)-3-Hydroxyacyl-[acyl-carrier protein] + NADP+  (cytosol)
   Genes: WP_018969205.1 or WP_026292863.1

2. 3-hydroxyacyl-[acyl-carrier-protein] dehydratase (n-C4:0) (3HAD40), EC 4.2.1.58
   (3R)-3-Hydroxyacyl-[acyl-carrier protein] => But-2-enoyl-[acyl-carrier protein] + H2O  (cytosol)
   Genes: WP_018968700.1

3. Enoyl-[acyl-carrier-protein] reductase (NADH) (n-C4:0) (EAR40x), EC 2.3.1.-
   But-2-enoyl-[acyl-carrier protein] + H+ + NADH => Butyryl-ACP (n-C4:0ACP) + NAD+  (cytosol)

4. 3-oxoacyl-[acyl-carrier-protein] synthase (n-C6:0) (3OAS60), EC 2.3.1.86
   Butyryl-ACP (n-C4:0ACP) + H+ + Malonyl-[acyl-carrier protein] => 3-Oxohexanoyl-[acyl-carrier protein] + Acyl carrier protein + CO2  (cytosol)
   Genes: WP_018968823.1 or WP_018970561.1 or WP_018970582.1

5. 3-oxoacyl-[acyl-carrier-protein] reductase (n-C6:0) (3OAR60), EC 2.3.1.86
   3-Oxohexanoyl-[acyl-carrier protein] + H+ + NADPH <=> (R)-3-Hydroxyhexanoyl-[acyl-carrier protein] + NADP+  (cytosol)
   Genes: WP_018969205.1 or WP_026292863.1

6. 3-hydroxyacyl-[acyl-carrier-protein] dehydratase (n-C6:0) (3HAD60), EC 4.2.1.59
   (R)-3-Hydroxyhexanoyl-[acyl-carrier protein] => H2O + Trans-Hex-2-enoyl-[acyl-carrier protein]  (cytosol)
   Genes: WP_018968700.1

7. Enoyl-[acyl-carrier-protein] reductase (NADPH) (n-C6:0) (EAR60y), EC 2.3.1.86
   H+ + NADPH + Trans-Hex-2-enoyl-[acyl-carrier protein] => Hexanoyl-ACP (n-C6:0ACP) + NADP+  (cytosol)

8. 3-oxoacyl-[acyl-carrier-protein] synthase (n-C8:0) (3OAS80), EC 2.3.1.86
   H+ + Hexanoyl-ACP (n-C6:0ACP) + Malonyl-[acyl-carrier protein] => 3-Oxooctanoyl-[acyl-carrier protein] + Acyl carrier protein + CO2  (cytosol)
   Genes: WP_018968823.1 or WP_018970561.1 or WP_018970582.1

9. 3-oxoacyl-[acyl-carrier-protein] reductase (n-C8:0) (3OAR80), EC 2.3.1.86
   3-Oxooctanoyl-[acyl-carrier protein] + H+ + NADPH <=> (R)-3-Hydroxyoctanoyl-[acyl-carrier protein] + NADP+  (cytosol)
   Genes: WP_018969205.1 or WP_026292863.1

10. 3-hydroxyacyl-[acyl-carrier-protein] dehydratase (n-C8:0) (3HAD80), EC 4.2.1.59
   (R)-3-Hydroxyoctanoyl-[acyl-carrier protein] => H2O + Trans-Oct-2-enoyl-[acyl-carrier protein]  (cytosol)
   Genes: WP_018968700.1

11. Enoyl-[acyl-carrier-protein] reductase (NADH) (n-C8:0) (EAR80x), EC 2.3.1.-
   H+ + NADH + Trans-Oct-2-enoyl-[acyl-carrier protein] => NAD+ + Octanoyl-ACP (n-C8:0ACP)  (cytosol)

12. 3-oxoacyl-[acyl-carrier-protein] synthase (n-C10:0) (3OAS100), EC 2.3.1.86
   H+ + Malonyl-[acyl-carrier protein] + Octanoyl-ACP (n-C8:0ACP) => 3-Oxodecanoyl-[acyl-carrier protein] + Acyl carrier protein + CO2  (cytosol)
   Genes: WP_018968823.1 or WP_018970561.1 or WP_018970582.1

13. 3-oxoacyl-[acyl-carrier-protein] reductase (n-C10:0) (3OAR100), EC 2.3.1.86
   3-Oxodecanoyl-[acyl-carrier protein] + H+ + NADPH <=> (R)-3-Hydroxydecanoyl-[acyl-carrier protein] + NADP+  (cytosol)
   Genes: WP_018969205.1 or WP_026292863.1

14. 3-hydroxyacyl-[acyl-carrier-protein] dehydratase (n-C10:0) (3HAD100), EC 4.2.1.59
   (R)-3-Hydroxydecanoyl-[acyl-carrier protein] => H2O + Trans-Dec-2-enoyl-[acyl-carrier protein]  (cytosol)
   Genes: WP_018968700.1

15. Trans-2-decenoyl-ACP isomerase (T2DECAI)
   Trans-Dec-2-enoyl-[acyl-carrier protein] <=> Cis-dec-3-enoyl-[acyl-carrier protein] (n-C10:1)  (cytosol)
   Genes: WP_018968700.1

16. 3-oxoacyl-[acyl-carrier-protein] synthase (n-C12:1) (3OAS121), EC 2.3.1.41
   Cis-dec-3-enoyl-[acyl-carrier protein] (n-C10:1) + H+ + Malonyl-[acyl-carrier protein] => 3-oxo-cis-dodec-5-enoyl-[acyl-carrier protein] + Acyl carrier protein + CO2  (cytosol)
   Genes: WP_018968823.1 or WP_018970561.1 or WP_018970582.1

17. 3-oxoacyl-[acyl-carrier-protein] reductase (n-C12:1) (3OAR121), EC 1.1.1.100
   3-oxo-cis-dodec-5-enoyl-[acyl-carrier protein] + H+ + NADPH => (R)-3-hydroxy-cis-dodec-5-enoyl-[acyl-carrier protein] + NADP+  (cytosol)
   Genes: WP_018969205.1 or WP_026292863.1

18. 3-hydroxyacyl-[acyl-carrier-protein] dehydratase (n-C12:1) (3HAD121), EC 4.2.1.61
   (R)-3-hydroxy-cis-dodec-5-enoyl-[acyl-carrier protein] => H2O + Trans-3-cis-5-dodecenoyl-[acyl-carrier protein]  (cytosol)
   Genes: WP_018968700.1

19. Enoyl-[acyl-carrier-protein] reductase (NADH) (n-C12:1) (EAR121x), EC 1.3.1.9
   H+ + NADH + Trans-3-cis-5-dodecenoyl-[acyl-carrier protein] => Cis-dodec-5-enoyl-[acyl-carrier protein] (n-C12:1) + NAD+  (cytosol)

20. 3-oxoacyl-[acyl-carrier-protein] synthase (n-C14:1) (3OAS141), EC 2.3.1.41
   Cis-dodec-5-enoyl-[acyl-carrier protein] (n-C12:1) + H+ + Malonyl-[acyl-carrier protein] => 3-oxo-cis-myristol-7-eoyl-[acyl-carrier protein] + Acyl carrier protein + CO2  (cytosol)
   Genes: WP_018968823.1 or WP_018970561.1 or WP_018970582.1

21. 3-oxoacyl-[acyl-carrier-protein] reductase (n-C14:1) (3OAR141), EC 1.1.1.100
   3-oxo-cis-myristol-7-eoyl-[acyl-carrier protein] + H+ + NADPH => (R)-3-hydroxy-cis-myristol-7-eoyl-[acyl-carrier protein] + NADP+  (cytosol)
   Genes: WP_018969205.1 or WP_026292863.1

22. 3-hydroxyacyl-[acyl-carrier-protein] dehydratase (n-C14:1) (3HAD141), EC 4.2.1.61
   (R)-3-hydroxy-cis-myristol-7-eoyl-[acyl-carrier protein] => H2O + Trans-3-cis-7-myristoleoyl-[acyl-carrier protein]  (cytosol)
   Genes: WP_018968700.1

23. Enoyl-[acyl-carrier-protein] reductase (NADH) (n-C14:1) (EAR141x), EC 1.3.1.9
   H+ + NADH + Trans-3-cis-7-myristoleoyl-[acyl-carrier protein] => NAD+ + Cis-tetradec-7-enoyl-[acyl-carrier protein] (n-C14:1)  (cytosol)

24. 3-oxoacyl-[acyl-carrier-protein] synthase (n-C16:1) (3OAS161), EC 2.3.1.41
   H+ + Malonyl-[acyl-carrier protein] + Cis-tetradec-7-enoyl-[acyl-carrier protein] (n-C14:1) => 3-oxo-cis-palm-9-eoyl-[acyl-carrier protein] + Acyl carrier protein + CO2  (cytosol)
   Genes: WP_018968823.1 or WP_018970561.1 or WP_018970582.1

25. 3-oxoacyl-[acyl-carrier-protein] reductase (n-C16:1) (3OAR161), EC 1.1.1.100
   3-oxo-cis-palm-9-eoyl-[acyl-carrier protein] + H+ + NADPH => (R)-3-hydroxy-cis-palm-9-eoyl-[acyl-carrier protein] + NADP+  (cytosol)
   Genes: WP_018969205.1 or WP_026292863.1

26. 3-hydroxyacyl-[acyl-carrier-protein] dehydratase (n-C16:1) (3HAD161), EC 4.2.1.61
   (R)-3-hydroxy-cis-palm-9-eoyl-[acyl-carrier protein] => H2O + Trans-3-cis-9-palmitoleoyl-[acyl-carrier protein]  (cytosol)
   Genes: WP_018968700.1

27. Enoyl-[acyl-carrier-protein] reductase (NADPH) (n-C16:1) (EAR161y), EC 1.3.1.10
   H+ + NADPH + Trans-3-cis-9-palmitoleoyl-[acyl-carrier protein] => Cis-hexadec-9-enoyl-[acyl-carrier protein] (n-C16:1) + NADP+  (cytosol)

28. 3-oxoacyl-[acyl-carrier-protein] synthase (n-C18:1) (3OAS181), EC 2.3.1.179
   H+ + Cis-hexadec-9-enoyl-[acyl-carrier protein] (n-C16:1) + Malonyl-[acyl-carrier protein] => 3-oxo-cis-vacc-11-enoyl-[acyl-carrier protein] + Acyl carrier protein + CO2  (cytosol)
   Genes: WP_018968823.1 or WP_018970561.1 or WP_018970582.1

29. 3-oxoacyl-[acyl-carrier-protein] reductase (n-C18:1) (3OAR181), EC 1.1.1.100
   3-oxo-cis-vacc-11-enoyl-[acyl-carrier protein] + H+ + NADPH => (R)-3-hydroxy-cis-vacc-11-enoyl-[acyl-carrier protein] + NADP+  (cytosol)
   Genes: WP_018969205.1 or WP_026292863.1

30. 3-hydroxyacyl-[acyl-carrier-protein] dehydratase (n-C18:1) (3HAD181), EC 4.2.1.61
   (R)-3-hydroxy-cis-vacc-11-enoyl-[acyl-carrier protein] => H2O + Trans-3-cis-11-vacceoyl-[acyl-carrier protein]  (cytosol)
   Genes: WP_018968700.1

31. Enoyl-[acyl-carrier-protein] reductase (NADPH) (n-C18:1) (EAR181y), EC 1.3.1.10
   H+ + NADPH + Trans-3-cis-11-vacceoyl-[acyl-carrier protein] => NADP+ + Cis-octadec-11-enoyl-[acyl-carrier protein] (n-C18:1)  (cytosol)

32. Acyl-[acyl-carrier-protein] synthetase (n-C14:0) (AACPS1), EC 6.2.1.20
   Acyl carrier protein + ATP + Tetradecanoate (n-C14:0) => AMP + Myristoyl-ACP (n-C14:0ACP) + Diphosphate  (cytosol)
   Genes: WP_018968769.1 or WP_018968987.1 or (WP_018968987.1 and WP_018969438.1)

33. 3-oxoacyl-[acyl-carrier-protein] synthase (n-C16:0) (3OAS160), EC 2.3.1.86
   H+ + Malonyl-[acyl-carrier protein] + Myristoyl-ACP (n-C14:0ACP) => 3-Oxohexadecanoyl-[acyl-carrier protein] + Acyl carrier protein + CO2  (cytosol)
   Genes: WP_018968823.1 or WP_018970561.1 or WP_018970582.1

34. 3-oxoacyl-[acyl-carrier-protein] reductase (n-C16:0) (3OAR160), EC 2.3.1.86
   3-Oxohexadecanoyl-[acyl-carrier protein] + H+ + NADPH <=> R-3-hydroxypalmitoyl-[acyl-carrier protein] + NADP+  (cytosol)
   Genes: WP_018969205.1 or WP_026292863.1

35. 3-hydroxyacyl-[acyl-carrier-protein] dehydratase (n-C16:0) (3HAD160), EC 4.2.1.59
   R-3-hydroxypalmitoyl-[acyl-carrier protein] => H2O + Trans-Hexadec-2-enoyl-[acyl-carrier protein]  (cytosol)
   Genes: WP_018968700.1

36. Enoyl-[acyl-carrier-protein] reductase (NADH) (n-C16:0) (EAR160x), EC 1.3.1.9
   H+ + NADH + Trans-Hexadec-2-enoyl-[acyl-carrier protein] => NAD+ + Palmitoyl-ACP (n-C16:0ACP)  (cytosol)

37. 3-oxoacyl-[acyl-carrier-protein] synthase (n-C18:0) (3OAS180), EC 2.3.1.41
   H+ + Malonyl-[acyl-carrier protein] + Palmitoyl-ACP (n-C16:0ACP) => 3-Oxooctadecanoyl-[acyl-carrier protein] + Acyl carrier protein + CO2  (cytosol)
   Genes: WP_018968823.1 or WP_018970561.1 or WP_018970582.1

38. 3-oxoacyl-[acyl-carrier-protein] reductase (n-C18:0) (3OAR180), EC 1.1.1.100
   3-Oxooctadecanoyl-[acyl-carrier protein] + H+ + NADPH <=> (R)-3-Hydroxyoctadecanoyl-[acyl-carrier protein] + NADP+  (cytosol)
   Genes: WP_018969205.1 or WP_026292863.1

39. 3-hydroxyacyl-[acyl-carrier-protein] dehydratase (n-C18:0) (3HAD180), EC 4.2.1.61
   (R)-3-Hydroxyoctadecanoyl-[acyl-carrier protein] => H2O + Trans-octadec-2-enoyl-[acyl-carrier protein]  (cytosol)
   Genes: WP_018968700.1

40. Enoyl-[acyl-carrier-protein] reductase (NADH) (n-C18:0) (EAR180x), EC 1.3.1.9
   H+ + NADH + Trans-octadec-2-enoyl-[acyl-carrier protein] => NAD+ + Octadecanoyl-ACP (n-C18:0ACP)  (cytosol)

41. Acyl-[acyl-carrier-protein] synthetase  (n-C14:1) (AACPS2), EC 6.2.1.20
   Acyl carrier protein + ATP + Tetradecenoate (n-C14:1) => AMP + Diphosphate + Cis-tetradec-7-enoyl-[acyl-carrier protein] (n-C14:1)  (cytosol)
   Genes: WP_018968769.1 or WP_018968987.1 or (WP_018968987.1 and WP_018969438.1)

42. Fatty-acyl-ACP hydrolase (FA141ACPHi), EC 3.1.2.14
   H2O + Cis-tetradec-7-enoyl-[acyl-carrier protein] (n-C14:1) => Acyl carrier protein + H+ + Tetradecenoate (n-C14:1)  (cytosol)
   Genes: WP_083912855.1

43. Acyl-[acyl-carrier-protein] synthetase  (n-C16:0) (AACPS3), EC 6.2.1.20
   Acyl carrier protein + ATP + Hexadecanoate (n-C16:0) => AMP + Palmitoyl-ACP (n-C16:0ACP) + Diphosphate  (cytosol)
   Genes: WP_018968769.1 or WP_018968987.1 or (WP_018968987.1 and WP_018969438.1)

44. Fatty-acyl-ACP hydrolase (FA160ACPHi), EC 3.1.2.14
   H2O + Palmitoyl-ACP (n-C16:0ACP) => Acyl carrier protein + H+ + Hexadecanoate (n-C16:0)  (cytosol)
   Genes: WP_083912855.1

45. Acyl-[acyl-carrier-protein] synthetase  (n-C16:1) (AACPS4)
   Acyl carrier protein + ATP + Hexadecenoate (n-C16:1) => AMP + Cis-hexadec-9-enoyl-[acyl-carrier protein] (n-C16:1) + Diphosphate  (cytosol)
   Genes: WP_018968769.1 or WP_018968987.1 or (WP_018968987.1 and WP_018969438.1)

46. Fatty-acyl-ACP hydrolase (FA161ACPHi), EC 3.1.2.14
   H2O + Cis-hexadec-9-enoyl-[acyl-carrier protein] (n-C16:1) => Acyl carrier protein + H+ + Hexadecenoate (n-C16:1)  (cytosol)
   Genes: WP_083912855.1

47. Acyl-[acyl-carrier-protein] synthetase  (n-C18:1) (AACPS5)
   Acyl carrier protein + ATP + Octadecenoate (n-C18:1) => AMP + Cis-octadec-11-enoyl-[acyl-carrier protein] (n-C18:1) + Diphosphate  (cytosol)
   Genes: WP_018968769.1 or WP_018968987.1 or (WP_018968987.1 and WP_018969438.1)

48. Acyl-[acyl-carrier-protein] synthetase  (n-C18:0) (AACPS6), EC 6.2.1.20
   Acyl carrier protein + ATP + Octadecanoate (n-C18:0) => AMP + Octadecanoyl-ACP (n-C18:0ACP) + Diphosphate  (cytosol)
   Genes: WP_018968769.1 or (WP_018968987.1 and WP_018969438.1)

49. Acyl-[acyl-carrier-protein] synthetase  (n-C12:0) (AACPS7), EC 6.2.1.
   Acyl carrier protein + ATP + Dodecanoate (n-C12:0) => AMP + Dodecanoyl-ACP (n-C12:0ACP) + Diphosphate  (cytosol)
   Genes: WP_018968769.1 or (WP_018968987.1 and WP_018969438.1)

50. 3-oxoacyl-[acyl-carrier-protein] synthase (n-C14:0) (3OAS140), EC 2.3.1.86
   Dodecanoyl-ACP (n-C12:0ACP) + H+ + Malonyl-[acyl-carrier protein] => 3-Oxotetradecanoyl-[acyl-carrier protein] + Acyl carrier protein + CO2  (cytosol)
   Genes: WP_018968823.1 or WP_018970561.1 or WP_018970582.1

51. 3-oxoacyl-[acyl-carrier-protein] reductase (n-C14:0) (3OAR140), EC 2.3.1.86
   3-Oxotetradecanoyl-[acyl-carrier protein] + H+ + NADPH <=> (R)-3-Hydroxytetradecanoyl-[acyl-carrier protein] + NADP+  (cytosol)
   Genes: WP_018969205.1 or WP_026292863.1

52. 3-hydroxyacyl-[acyl-carrier-protein] dehydratase (n-C14:0) (3HAD140), EC 4.2.1.59
   (R)-3-Hydroxytetradecanoyl-[acyl-carrier protein] => H2O + Trans-Tetradec-2-enoyl-[acyl-carrier protein]  (cytosol)
   Genes: WP_018968700.1

53. Enoyl-[acyl-carrier-protein] reductase (NADPH) (n-C14:0) (EAR140y), EC 2.3.1.86
   H+ + NADPH + Trans-Tetradec-2-enoyl-[acyl-carrier protein] => Myristoyl-ACP (n-C14:0ACP) + NADP+  (cytosol)

54. Fatty-acyl-ACP hydrolase (FA140ACPHi), EC 3.1.2.14
   H2O + Myristoyl-ACP (n-C14:0ACP) => Acyl carrier protein + H+ + Tetradecanoate (n-C14:0)  (cytosol)
   Genes: WP_083912855.1

55. Acyl-[acyl-carrier-protein] synthetase  (n-C10:0) (AACPS8), EC 6.2.1.20
   Acyl carrier protein + ATP + Decanoate (n-C10:0) => AMP + Decanoyl-ACP (n-C10:0ACP) + Diphosphate  (cytosol)
   Genes: WP_018968769.1 or (WP_018968987.1 and WP_018969438.1)

56. 3-oxoacyl-[acyl-carrier-protein] synthase (n-C12:0) (3OAS120), EC 2.3.1.86
   Decanoyl-ACP (n-C10:0ACP) + H+ + Malonyl-[acyl-carrier protein] => 3-Oxododecanoyl-[acyl-carrier protein] + Acyl carrier protein + CO2  (cytosol)
   Genes: WP_018968823.1 or WP_018970561.1 or WP_018970582.1

57. 3-oxoacyl-[acyl-carrier-protein] reductase (n-C12:0) (3OAR120), EC 2.3.1.86
   3-Oxododecanoyl-[acyl-carrier protein] + H+ + NADPH <=> (R)-3-Hydroxydodecanoyl-[acyl-carrier protein] + NADP+  (cytosol)
   Genes: WP_018969205.1 or WP_026292863.1

58. 3-hydroxyacyl-[acyl-carrier-protein] dehydratase (n-C12:0) (3HAD120), EC 4.2.1.59
   (R)-3-Hydroxydodecanoyl-[acyl-carrier protein] => H2O + Trans-Dodec-2-enoyl-[acyl-carrier protein]  (cytosol)
   Genes: WP_018968700.1

59. Enoyl-[acyl-carrier-protein] reductase (NADPH) (n-C12:0) (EAR120y), EC 2.3.1.86
   H+ + NADPH + Trans-Dodec-2-enoyl-[acyl-carrier protein] => Dodecanoyl-ACP (n-C12:0ACP) + NADP+  (cytosol)

60. Fatty-acyl-ACP hydrolase (FA120ACPHi), EC 3.1.2.21
   Dodecanoyl-ACP (n-C12:0ACP) + H2O => Acyl carrier protein + Dodecanoate (n-C12:0) + H+  (cytosol)
   Genes: WP_083912855.1

61. Acyl-[acyl-carrier-protein] synthetase  (n-C8:0) (AACPS9), EC 6.2.1.
   Acyl carrier protein + ATP + Octanoate (n-C8:0) => AMP + Octanoyl-ACP (n-C8:0ACP) + Diphosphate  (cytosol)
   Genes: WP_018968769.1 or (WP_018968987.1 and WP_018969438.1)

62. Fatty-acyl-ACP hydrolase (FA80ACPHi), EC 3.1.2.21
   H2O + Octanoyl-ACP (n-C8:0ACP) => Acyl carrier protein + H+ + Octanoate (n-C8:0)  (cytosol)
   Genes: WP_083912855.1

63. Fatty-acyl-ACP hydrolase (FA100ACPHi), EC 3.1.2.21
   Decanoyl-ACP (n-C10:0ACP) + H2O => Acyl carrier protein + Decanoate (n-C10:0) + H+  (cytosol)
   Genes: WP_083912855.1

64. D-alanine-D-alanine ligase (reversible) (ALAALAr), EC 6.3.2.4
   2 D-Alanine + ATP <=> ADP + D-Alanyl-D-alanine + H+ + Phosphate  (cytosol)
   Genes: WP_018970047.1

65. UDP-N-acetylmuramoyl-L-alanyl-D-glutamyl-meso-2,6-diaminopimeloyl-D-alanyl-D-alanine synthetase (UGMDDS), EC 6.3.2.10
   D-Alanyl-D-alanine + ATP + UDP-N-acetylmuramoyl-L-alanyl-D-gamma-glutamyl-meso-2,6-diaminopimelate => ADP + H+ + Phosphate + UDP-N-acetylmuramoyl-L-alanyl-D-glutamyl-meso-2,6-diaminopimeloyl-D-alanyl-D-alanine  (cytosol)
   Genes: WP_018969512.1

66. Phospho-N-acetylmuramoyl-pentapeptide-transferase (meso-2,6-diaminopimelate) (PAPPT3), EC 2.7.8.13
   Undecaprenyl phosphate + UDP-N-acetylmuramoyl-L-alanyl-D-glutamyl-meso-2,6-diaminopimeloyl-D-alanyl-D-alanine => Undecaprenyl-diphospho-N-acetylmuramoyl-L-alanyl-D-glutamyl-meso-2,6-diaminopimeloyl-D-alanyl-D-alanine + UMP  (cytosol)
   Genes: WP_018969513.1

67. UDP-N-acetylglucosamine-N-acetylmuramyl-(pentapeptide)pyrophosphoryl-undecaprenol N-acetylglucosamine transferase (UAGPT3), EC 2.4.1.227
   UDP-N-acetyl-D-glucosamine + Undecaprenyl-diphospho-N-acetylmuramoyl-L-alanyl-D-glutamyl-meso-2,6-diaminopimeloyl-D-alanyl-D-alanine => H+ + Undecaprenyl-diphospho-N-acetylmuramoyl-(N-acetylglucosamine)-L-ala-D-glu-meso-2,6-diaminopimeloyl-D-ala-D-ala + UDP  (cytosol)
   Genes: WP_018970045.1

68. Fatty-acid-CoA thioesterase (decanoate) (FACOAE100), EC 3.1.2.2
   Decanoyl-CoA (n-C10:0CoA) + H2O => CoA + Decanoate (n-C10:0) + H+  (cytosol)

69. Fatty-acid-CoA thioesterase (tetradecanoate) (FACOAE140), EC 3.1.2.2
   H2O + Tetradecanoyl-CoA (n-C14:0CoA) => CoA + H+ + Tetradecanoate (n-C14:0)  (cytosol)
   Genes: WP_018970247.1

70. Fatty-acid-CoA thioesterase (hexadecanoate) (FACOAE160), EC 3.1.2.22
   H2O + Palmitoyl-CoA (n-C16:0CoA) => CoA + H+ + Hexadecanoate (n-C16:0)  (cytosol)
   Genes: WP_018970247.1

71. Fatty-acid-CoA thioesterase (octanoate) (FACOAE80)
   H2O + Octanoyl-CoA (n-C8:0CoA) => CoA + H+ + Octanoate (n-C8:0)  (cytosol)

72. Fatty-acid-CoA ligase (dodecanoate transport via vectoral Co-A coupling) (FACOAL120t2pp)
   ATP [cytosol] + CoA [cytosol] + Dodecanoate (n-C12:0) [periplasm] + H+ [periplasm] => AMP [cytosol] + Dodecanoyl-CoA (n-C12:0CoA) [cytosol] + H+ [cytosol] + Diphosphate [cytosol]

73. Fatty-acid-CoA ligase (tetradecenoate transport via vectoral Co-A coupling) (FACOAL141t2pp)
   ATP [cytosol] + CoA [cytosol] + H+ [periplasm] + Tetradecenoate (n-C14:1) [periplasm] => AMP [cytosol] + H+ [cytosol] + Diphosphate [cytosol] + Tetradecenoyl-CoA (n-C14:1CoA) [cytosol]

74. Fatty-acid-CoA thioesterase (tetradecenoate) (FACOAE141)
   H2O + Tetradecenoyl-CoA (n-C14:1CoA) => CoA + H+ + Tetradecenoate (n-C14:1)  (cytosol)

75. Fatty-acid-CoA ligase (hexadecenoate transport via vectoral Co-A coupling) (FACOAL161t2pp)
   ATP [cytosol] + CoA [cytosol] + H+ [periplasm] + Hexadecenoate (n-C16:1) [periplasm] => AMP [cytosol] + H+ [cytosol] + Hexadecenoyl-CoA (n-C16:1CoA) [cytosol] + Diphosphate [cytosol]

76. Fatty-acid-CoA thioesterase (hexadecenoate) (FACOAE161)
   H2O + Hexadecenoyl-CoA (n-C16:1CoA) => CoA + H+ + Hexadecenoate (n-C16:1)  (cytosol)
   Genes: WP_018970247.1

77. Glucosamine-1-phosphate N-acetyltransferase (G1PACT), EC 2.3.1.157
   Acetyl-CoA + D-Glucosamine 1-phosphate => N-Acetyl-D-glucosamine 1-phosphate + CoA + H+  (cytosol)
   Genes: WP_018970511.1 or WP_018970783.1

78. UDP-N-acetylglucosamine diphosphorylase (UAGDP), EC 2.7.7.23
   N-Acetyl-D-glucosamine 1-phosphate + H+ + UTP => Diphosphate + UDP-N-acetyl-D-glucosamine  (cytosol)
   Genes: WP_018970511.1 or WP_018970783.1

79. UDP-N-acetylglucosamine 1-carboxyvinyltransferase (UAGCVT), EC 2.5.1.7
   Phosphoenolpyruvate + UDP-N-acetyl-D-glucosamine => Phosphate + UDP-N-acetyl-3-O-(1-carboxyvinyl)-D-glucosamine  (cytosol)
   Genes: WP_018969149.1

80. UDP-N-acetylenolpyruvoylglucosamine reductase (UAPGR), EC 1.3.1.98
   H+ + NADPH + UDP-N-acetyl-3-O-(1-carboxyvinyl)-D-glucosamine => NADP+ + UDP-N-acetylmuramate  (cytosol)

81. UDP-N-acetylmuramoyl-L-alanine synthetase (UAMAS), EC 6.3.2.8
   L-Alanine + ATP + UDP-N-acetylmuramate => ADP + H+ + Phosphate + UDP-N-acetylmuramoyl-L-alanine  (cytosol)
   Genes: WP_018970046.1

82. UDP-N-acetylmuramoyl-L-alanyl-D-glutamate synthetase (UAMAGS), EC 6.3.2.9
   ATP + D-Glutamate + UDP-N-acetylmuramoyl-L-alanine => ADP + H+ + Phosphate + UDP-N-acetylmuramoyl-L-alanyl-D-glutamate  (cytosol)
   Genes: WP_018969514.1

83. UDP-N-acetylmuramoyl-L-alanyl-D-glutamyl-meso-2,6-diaminopimelate synthetase (UAAGDS), EC 6.3.2.13
   Meso-2,6-Diaminoheptanedioate + ATP + UDP-N-acetylmuramoyl-L-alanyl-D-glutamate => ADP + H+ + Phosphate + UDP-N-acetylmuramoyl-L-alanyl-D-gamma-glutamyl-meso-2,6-diaminopimelate  (cytosol)
   Genes: WP_083912894.1

84. Alpha-D-glucose cytidylyltransferase (G1PCTYT), EC 2.7.7.33
   CTP + D-Glucose 1-phosphate + H+ <=> Diphosphate + CDP-glucose  (cytosol)

85. CDP glucose 4 6 dehydratase (CDPGLC46DH), EC 4.2.1.45
   CDP-glucose => H2O + CDP-4-dehydro-6-deoxy-D-glucose  (cytosol)

86. CDP 4 dehydro 6 deoxyglucose reductase (CDP4D6DGLCRx)
   H+ + NADH + CDP-4-dehydro-6-deoxy-D-glucose => H2O + NAD+ + CDP-4-dehydro-3-6-dideoxy-D-glucose  (cytosol)

87. CDP abequose synthase (CDPABEQS)
   H+ + NADH + CDP-4-dehydro-3-6-dideoxy-D-glucose => NAD+ + CDP-abequose  (cytosol)

88. Glucose-1-phosphate thymidylyltransferase (G1PTT), EC 2.7.7.24
   DTTP + D-Glucose 1-phosphate + H+ => DTDPglucose + Diphosphate  (cytosol)
   Genes: WP_026292731.1

89. DTDPglucose 4,6-dehydratase (TDPGDH), EC 4.2.1.46
   DTDPglucose => DTDP-4-dehydro-6-deoxy-D-glucose + H2O  (cytosol)
   Genes: WP_018969613.1

90. DTDP-4-dehydrorhamnose 3,5-epimerase (TDPDRE), EC 5.1.3.13
   DTDP-4-dehydro-6-deoxy-D-glucose => DTDP-4-dehydro-6-deoxy-L-mannose  (cytosol)
   Genes: WP_018969612.1

91. DTDP-4-dehydrorhamnose reductase (TDPDRR), EC 1.1.1.133
   DTDP-4-dehydro-6-deoxy-L-mannose + H+ + NADPH => DTDP-L-rhamnose + NADP+  (cytosol)
   Genes: WP_018969614.1

92. UTP-glucose-1-phosphate uridylyltransferase (irreversible) (GALUi), EC 2.7.7.9
   D-Glucose 1-phosphate + H+ + UTP => Diphosphate + UDPglucose  (cytosol)
   Genes: WP_018970498.1

93. UDPglucose 6-dehydrogenase (UDPGD), EC 1.1.1.22
   H2O + 2 NAD+ + UDPglucose => 3 H+ + 2 NADH + UDP-D-glucuronate  (cytosol)
   Genes: WP_018970056.1

94. Glutamine-fructose-6-phosphate transaminase (GF6PTA), EC 2.6.1.16
   D-Fructose 6-phosphate + L-Glutamine => D-Glucosamine 6-phosphate + L-Glutamate  (cytosol)
   Genes: WP_018970782.1

95. Phosphoglucosamine mutase (PGAMT), EC 5.4.2.10
   D-Glucosamine 1-phosphate <=> D-Glucosamine 6-phosphate  (cytosol)
   Genes: WP_018970784.1

96. Glutamate racemase (GLUR), EC 5.1.1.3
   D-Glutamate <=> L-Glutamate  (cytosol)
   Genes: WP_018969490.1

97. Murein D,D-carboxypeptidase (murein5px4p) (periplasm) (MDDCP1ex), EC 3.4.16.4
   H2O + Two disacharide linked murein units, pentapeptide crosslinked tetrapeptide (A2pm->D-ala) (middle of chain) => D-Alanine + Two disacharide linked murein units, tetrapeptide corsslinked tetrapeptide (A2pm->D-ala) (middle of chain)  (extracellular space)
   Genes: WP_018970853.1

98. Murein D,D-carboxypeptidase (murein5px4px4p) (periplasm) (MDDCP2ex), EC 3.4.16.4
   H2O + Three disacharide linked murein units (pentapeptide crosslinked tetrapeptide (A2pm->D-ala) tetrapeptide corsslinked tetrapeptide (A2pm->D-ala)) (middle of chain) => D-Alanine + Three disacharide linked murein units (tetrapeptide crosslinked tetrapeptide (A2pm->D-ala) & tetrapeptide corsslinked tetrapeptide (A2pm->D-ala)) (middle of chain)  (extracellular space)
   Genes: WP_018970853.1

99. Murein D,D-carboxypeptidase (murein5p5p) (periplasm) (MDDCP3ex), EC 3.4.16.4
   H2O + Two linked disacharide pentapeptide murein units (uncrosslinked, middle of chain) => D-Alanine + Two linked disacharide pentapeptide and tetrapeptide murein units (uncrosslinked, middle of chain)  (extracellular space)
   Genes: WP_018970853.1

100. Murein D,D-carboxypeptidase (murein5p4p) (periplasm) (MDDCP4ex), EC 3.4.16.4
   H2O + Two linked disacharide pentapeptide and tetrapeptide murein units (uncrosslinked, middle of chain) => D-Alanine + Two linked disacharide tetrapeptide murein units (uncrosslinked, middle of chain)  (extracellular space)
   Genes: WP_018970853.1

101. Murein D,D-carboxypeptidase (murein5p3p) (periplasm) (MDDCP5ex), EC 3.4.16.4
   H2O + Two linked disacharide pentapeptide and tripeptide murein units (uncrosslinked, middle of chain) => D-Alanine + Two linked disacharide tetrapeptide and tripeptide murein units (uncrosslinked, middle of chain)  (extracellular space)
   Genes: WP_018970853.1

102. Myo-inositol 1-phosphatase (MI1PP), EC 3.1.3.25
   H2O + 1D-myo-Inositol 1-phosphate => Myo-Inositol + Phosphate  (cytosol)
   Genes: WP_018970971.1 or WP_018971119.1

103. O-antigen Acetyl-Transferase (OACT)
   Acetyl-CoA + Undecaprenyl diphosphate galactose-rhamnose-mannose-abequose => CoA + Undecaprenyl diphosphate galactose-rhamnose-mannose-abequose-acetyl  (cytosol)

104. Undecaprenyl-diphosphatase (UDCPDP)
   H2O + Undecaprenyl diphosphate => H+ + Phosphate + Undecaprenyl phosphate  (cytosol)
   Genes: WP_018969294.1

105. Undecaprenyl-diphosphatase (periplasm) (UDCPDPex)
   H2O + Undecaprenyl diphosphate => H+ + Phosphate + Undecaprenyl phosphate  (extracellular space)
   Genes: WP_018969294.1

106. GDP-mannose phyrophosphatase (GDPMNP), EC 3.6.1.21
   GDP-D-mannose + H2O => GMP + 2 H+ + D-Mannose 1-phosphate  (cytosol)

107. Mannose-1-phosphate guanylyltransferase (GDP) (MAN1PT2), EC 2.7.7.22
   GDP + H+ + D-Mannose 1-phosphate => GDP-D-mannose + Phosphate  (cytosol)
   Genes: WP_018968806.1 or WP_018969993.1

Genes: WP_018968700.1, WP_018969205.1, WP_026292863.1, WP_018968823.1, WP_018970561.1, WP_018970582.1, WP_018968769.1, WP_018968987.1, WP_018969438.1, WP_018970047.1, WP_083912855.1, WP_018970247.1, WP_018970511.1, WP_018970783.1, WP_026292731.1, WP_018970498.1, WP_018970782.1, WP_018969490.1, WP_018968806.1, WP_018969993.1, WP_018970853.1, WP_018970971.1, WP_018971119.1, WP_018969513.1, WP_018970784.1, WP_018969612.1, WP_018969614.1, WP_018969613.1, WP_083912894.1, WP_018969149.1, WP_018970045.1, WP_018969514.1, WP_018970046.1, WP_018969294.1, WP_018970056.1, WP_018969512.1